Pathway: Ferroptosis - Zonotrichia leucophrys gambelii (white-crowned sparrow)
KEGG pathway zle04216
Organism: Zonotrichia leucophrys gambelii (white-crowned sparrow) (Eukaryotes > Animals > Birds > Passeriformes)
The steps and any description are KEGG's general ones. This genome's genes are matched to them by orthology.
Only part of this genome's gene assignments is listed here.
Class: Cellular Processes > Cell growth and death

## Interactions and regulation (reference wiring, genes placed by orthology)
Key: -> activation, -| inhibition, => induced expression, =| repressed expression, --- binding, -+- dissociation, ..> indirect effect, -/- lost interaction, ... state change.
Erastin -| SLC3A2
Sorafenib (USAN/INN) -| SLC3A2
L-Glutamate -| SLC3A2
Sulfasalazine (USP/INN) -| SLC3A2
RSL3 -| GPX4
Fe3+ --- TF
TF --- TFRC
TFRC --- TF
PCBP2 --- Fe2+
VDAC2/VDAC3 -> Hydroxyl radical/Hydrogen peroxide (indirect effect)
CYBB -> Hydroxyl radical/Hydrogen peroxide (indirect effect)
Fe3+ --- FTH1/135460833 [FTH1]
NCOA4 --- FTH1/135460833 [FTH1]

## Genes
HMOX1 (135442570): heme oxygenase 1 [K00510; EC 1.14.14.18]
FTH1 (135449013): ferritin heavy chain [K00522; EC 1.16.3.1]
135460833: ferritin heavy chain [K00522; EC 1.16.3.1]
SAT1 (135445147): diamine N-acetyltransferase [K00657; EC 2.3.1.57]
ACSL1 (135446576): long-chain-fatty-acid---CoA ligase [K01897; EC 6.2.1.3]
ACSL4 (135447983): long-chain-fatty-acid---CoA ligase [K01897; EC 6.2.1.3]
ACSL5 (135449657): long-chain-fatty-acid---CoA ligase [K01897; EC 6.2.1.3]
ACSL3 (135451524): long-chain-fatty-acid---CoA ligase [K01897; EC 6.2.1.3]
ACSL6 (135453833): long-chain-fatty-acid---CoA ligase [K01897; EC 6.2.1.3]
TP53 (135460545): LOW QUALITY PROTEIN: cellular tumor antigen p53 [K04451]
GPX4 (135458770): phospholipid-hydroperoxide glutathione peroxidase [K05361; EC 1.11.1.12]
PRNP (135456971): prion protein [K05634]
TFRC (135451505): transferrin receptor [K06503]
SLC3A2 (135460217): solute carrier family 3, member 2 [K06519]
ATG7 (135453320): ubiquitin-like modifier-activating enzyme ATG7 [K08337]
ATG5 (135446209): autophagy-related protein 5 [K08339]
NCOA4 (135449625): nuclear receptor coactivator 4 [K09289]
STEAP3 (135450488): metalloreductase STEAP3 [K10142; EC 1.16.1.-]
MAP1LC3C (135444907): microtubule-associated protein 1 light chain [K10435]
MAP1LC3B (135452562): microtubule-associated protein 1 light chain [K10435]
MAP1LC3A (135456103): microtubule-associated protein 1 light chain [K10435]
GCLC (135445306): glutamate---cysteine ligase catalytic subunit [K11204; EC 6.3.2.2]
GCLM (135450989): glutamate---cysteine ligase regulatory subunit [K11205]
PCBP2 (135459076): poly(rC)-binding protein 2 [K13162]
LPCAT3 (135453089): lysophospholipid acyltransferase 5 [K13515; EC 2.3.1.23, 2.3.1.-]
CP (135451969): ceruloplasmin [K13624; EC 1.16.3.1]
SLC40A1 (135450378): solute carrier family 40 (iron-regulated transporter), member 1 [K14685]
SLC39A8 (135447343): solute carrier family 39 (zinc transporter), member 8 [K14714]
TF (135451807): transferrin [K14736]
VDAC2 (135449329): voltage-dependent anion channel protein 2 [K15040]
VDAC3 (135456824): voltage-dependent anion channel protein 3 [K15041]
135459035: natural resistance-associated macrophage protein 2 [K21398]
CYBB (135444029): NADPH oxidase 2 [K21421; EC 1.-.-.-]
GSS (135456293): glutathione synthase [K21456; EC 6.3.2.3]
